Organism: Triticum aestivum
Source: MapMan bin assignment (PLAZA 5.0)

Genes assigned to this bin (3):
- LOC123046434 (protein argonaute 2)
- LOC123054275 (protein argonaute 2)
- LOC123190168 (protein argonaute 2)

MapMan bin: Chromatin organisation > DNA methylation > RNA-directed DNA methylation (RdDM) pathway > non-canonical RdDM pathway > siRNA-binding factor (AGO2)
Identifier: 12.5.1.15.2
Parent bin: Chromatin organisation > DNA methylation > RNA-directed DNA methylation (RdDM) pathway > non-canonical RdDM pathway
